D-ribose degradation in Orenia metallireducens

Class: Carbohydrate metabolism. Proteins placed by automatic annotation (unreviewed entries).

Sub-pathway: D-ribose 5-phosphate from beta-D-ribopyranose
Step 1 of 2: D-ribose pyranase (EC 5.4.99.62). Genes: rbsD (SAMN06265827_1163, A0A285H9G5)
  beta-D-ribopyranose = beta-D-ribofuranose [RHEA:25432]
Step 2 of 2: ribokinase (EC 2.7.1.15). Genes: rbsK (SAMN06265827_1162, A0A285H9D5)
  D-ribose + ATP = D-ribose 5-phosphate + ADP + H(+) [RHEA:13697]
